Arginine and proline metabolism in Bacteroides pyogenes DSM20611
Subsystem of AGORA2 Bacteroides pyogenes DSM20611, a genome-scale metabolic model of Bacteroides pyogenes DSM20611, version 2.01. It holds 24 reactions and 20 genes.

- 1-Pyrroline-4-hydroxy-2-carboxylate + H2O + H+ ⇌ 2,5-Dioxopentanoate + Ammonium in the cytosol. 1-Pyrroline-4-hydroxy-2-carboxylate aminohydrolase (decyclizing) (EC 3.5.4.22), encoded by g.207059.CDS.2520.
- 5-Deoxyadenosine + H2O → 5-deoxyribose + Adenine in the cytosol. 5-deoxyadenosine nuclosidase, no gene assigned.
- N-acetyl-L-glutamate(2-) + ATP → N-acetyl-L-gamma-glutamyl phosphate(3-) + ADP in the cytosol. acetylglutamate kinase (EC 2.7.2.8), encoded by g.207059.CDS.651 or g.207059.CDS.651.
- N(2)-acetyl-L-ornithine + Carbamoyl phosphate → N-Acetyl-L-citrulline + phosphate in the cytosol. N-acetylornithine carbamoyltransferase (EC 2.1.3.9), encoded by g.207059.CDS.2763 or g.207059.CDS.443.
- N(2)-acetyl-L-ornithine + 2-Oxoglutarate ⇌ 2-acetamido-5-oxopentanoate + L-glutamate in the cytosol. acetylornithine transaminase (EC 2.6.1.11), encoded by g.207059.CDS.2771.
- ATP + L-glutamate → ADP + L-Glutamate 5-phosphate in the cytosol. glutamate 5-kinase (EC 2.7.2.11), encoded by g.207059.CDS.2071.
- L-Glutamate 5-phosphate + H+ + NADPH ⇌ L-Glutamate 5-semialdehyde + NADP+ + phosphate in the cytosol. Glutamate-5-semialdehyde dehydrogenase, reversible (EC 1.2.1.41), encoded by g.207059.CDS.2905.
- L-arginine + H+ → agmatinium(2+) + CO2 in the cytosol. arginine decarboxylase (EC 4.1.1.19), encoded by g.207059.CDS.68.
- agmatinium(2+) + H2O → N-Carbamoylputrescine + Ammonium in the cytosol. Agmantine deiminase (EC 3.5.3.12), encoded by g.207059.CDS.2243.
- H2O + 2 H+ + N-Carbamoylputrescine → CO2 + Ammonium + Putrescine in the cytosol. N-Carbamoylputrescine amidase (EC 3.5.1.53), encoded by g.207059.CDS.2007.
- 2-Oxoglutarate + erythro-4-hydroxy-L-glutamate(1-) → 4-hydroxy-2-oxoglutarate(2-) + L-glutamate in the cytosol. L-Erythro-4-Hydroxyglutamate:2-Oxoglutarate Aminotransferase (EC 2.6.1.1), encoded by g.207059.CDS.476 or g.207059.CDS.1701 or g.207059.CDS.960 or g.207059.CDS.1576.
- 4-hydroxy-2-oxoglutarate(2-) ⇌ glyoxylate + Pyruvate in the cytosol. 2-dehydro-3-deoxy-phosphogluconate aldolase (EC 4.1.2.14), encoded by (g.207059.CDS.188 and g.207059.CDS.188) or g.207059.CDS.188.
- gamma-glutamyl-gamma-butyraldehyde + H2O + NADP+ ⇌ gamma-glutamyl-gamma aminobutyric acid + 2 H+ + NADPH in the cytosol. gamma-glutamyl-gamma aminobutyric acid dehydrogenase (EC 1.2.1.-), encoded by g.207059.CDS.2273.
- gamma-glutamyl-gamma-butyraldehyde + H2O + NAD+ ⇌ gamma-glutamyl-gamma aminobutyric acid + 2 H+ + NADH in the cytosol. Gamma-glutamyl-gamma aminobutyric acid dehydrogenase, NAD (EC 1.2.1.-), encoded by g.207059.CDS.2273.
- 5-Methylthioadenosine + H2O → 5-Methylthio-D-ribose + Adenine in the cytosol. methylthioadenosine nucleosidase (EC 3.2.2.16), encoded by g.207059.CDS.752 and g.207059.CDS.752.
- NADP+ + L-proline ⇌ 1-Pyrroline-5-carboxylate + 2 H+ + NADPH in the cytosol. L-ProlineNADP+ 5-oxidoreductase (EC 1.5.1.2), encoded by g.207059.CDS.2568.
- NAD+ + L-proline → 1-Pyrroline-5-carboxylate + 2 H+ + NADH in the cytosol. L-ProlineNAD+ 5-Oxidoreductase (EC 1.5.1.2, 1.5.99.8), encoded by g.207059.CDS.2568.
- FAD + L-proline → 1-Pyrroline-5-carboxylate + FADH2 + H+ in the cytosol. Proline Dehydrogenase (EC 1.5.-.-, 1.5.99.8), encoded by g.207059.CDS.1430.
- trans-4-hydroxy-L-proline + FAD ⇌ L-1-Pyrroline-3-hydroxy-5-carboxylate + FADH2 + H+ in the cytosol. Proline dehydrogenase (trans-4-Hydroxy-L-proline) (EC 1.5.99.8), encoded by g.207059.CDS.1430.
- Acetyl-CoA + Spermidine → N(1)-acetylspermidinium(2+) + CoA + H+ in the cytosol. Spermidine acetyltransferase (EC 2.3.1.57), encoded by g.207059.CDS.1008.
- Acetyl-CoA + Spermidine → CoA + H+ + N(8)-acetylspermidinium(2+) in the cytosol. Spermidine acetyltransferase (N8) (EC 2.3.1.57, 2.6.1.29), encoded by g.207059.CDS.1008.
- Ornithine + Succinate → H2O + N2-Succinyl-L-ornithine in the cytosol. putative succinylornthine synthesis (hypothetical reaction), no gene assigned.
- Carbamoyl phosphate + N2-Succinyl-L-ornithine → phosphate + N-succinyl-L-citrulline in the cytosol. N-succinyl-L-ornithine transcarbamylase (EC 2.1.3.11), no gene assigned.
- H2O + N-succinyl-L-citrulline → L-citrulline + H+ + Succinate in the cytosol. N-succinyl-L-citrulline desuccinylase (spontaneous), no gene assigned.

Genes: g.207059.CDS.2520, g.207059.CDS.651, g.207059.CDS.2763, g.207059.CDS.443, g.207059.CDS.2771, g.207059.CDS.2243, g.207059.CDS.68, g.207059.CDS.188, g.207059.CDS.476, g.207059.CDS.1701, g.207059.CDS.960, g.207059.CDS.1576, g.207059.CDS.2905, g.207059.CDS.2273, g.207059.CDS.2071, g.207059.CDS.752, g.207059.CDS.2007, g.207059.CDS.2568, g.207059.CDS.1430, g.207059.CDS.1008